Organism: Malurus cyaneus samueli. Proteins placed by automatic annotation (unreviewed entries).

Sub-pathway: S-adenosylmethioninamine from S-adenosyl-L-methionine
Step 1 of 1: adenosylmethionine decarboxylase (EC 4.1.1.50). Genes: ENSMCSG00000002536.1 (A0A8C5T7X1)
  S-adenosyl-L-methionine + H(+) = S-adenosyl 3-(methylsulfanyl)propylamine + CO2 [RHEA:15981]

Pathway: S-adenosylmethioninamine biosynthesis (amine and polyamine biosynthesis) in Malurus cyaneus samueli.
